Organism: Marchantia polymorpha
Source: MapMan bin assignment (PLAZA 5.0)

Genes assigned to this bin (1):
- Mapoly0036s0055

MapMan bin: RNA processing > organelle machinery > pre-mRNA splicing > plastidial RNA splicing > splicing factor (OTP51)
Identifier: 16.11.4.1.4
Parent bin: RNA processing > organelle machinery > pre-mRNA splicing > plastidial RNA splicing
